One subsystem of EMBL GEMs Streptococcus himalayensis HTS2, a genome-scale metabolic model of Streptococcus himalayensis HTS2: 8 reactions and 5 genes.
The model file names no subsystems; reactions are grouped by the subsystem or pathway that their identifiers have in BiGG, VMH, KEGG or MetaCyc, so a group may be only a fragment of its pathway.

reaction | equation | compartment | EC | gene rule | PMID
Tetrahydrodipicolinate acetyltransferase | Acetyl-CoA + H2O + 2,3,4,5-Tetrahydrodipicolinate -> Coenzyme A + N Acetyl L 2 amino 6 oxopimelate | cytosol | 2.3.1.-, 2.3.1.89 | WP_068989499.1 | -
Acetyl L L diaminopimelate aminotransferase | L-Glutamate + N Acetyl L 2 amino 6 oxopimelate -> 2-Oxoglutarate + N6 Acetyl LL 2 6 diaminopimelate | cytosol | - | WP_068989987.1 | -
N6 acetyl LL 2 6 diaminoheptanedioate amidohydrolase | H2O + N6 Acetyl LL 2 6 diaminopimelate <-> LL-2,6-Diaminoheptanedioate + Acetate | cytosol | - | WP_068989497.1 | -
L methionine R oxide reductase  trdrd | Reduced thioredoxin + L methionine R oxide -> H2O + L-Methionine + Oxidized thioredoxin | cytosol | - | - | -
L methionine S oxide reductase  trdrd | Reduced thioredoxin + L Methionine S oxide -> H2O + L-Methionine + Oxidized thioredoxin | cytosol | 1.8.4.13, 1.8.4.14 | - | -
Ornithine carbamoyltransferase | Carbamoyl phosphate + L Ornithine <-> L-Citrulline + H+ + Phosphate | cytosol | 2.1.3.3 | WP_068989754.1 | -
O succinylhomoserine lyase  methanethiol | O-Succinyl-L-homoserine + Methanethiol -> H+ + L-Methionine + Succinate | cytosol | 4.2.99.9 | WP_068991277.1 | -
Tryptophanase  L cysteine | L-Cysteine + H2O -> H+ + Hydrogen sulfide + Ammonium + Pyruvate | cytosol | 4.4.1.1, 4.4.1.28, 4.4.1.8 | WP_068991277.1 | -

Subsystem: Amino acids and related molecules